# Histidine metabolism - Agromyces intestinalis
KEGG pathway ail00340
Organism: Agromyces intestinalis (Prokaryotes > Bacteria > Actinomycetota > Agromyces)
Genes are placed on KEGG's reference pathway by orthology. The organism may not use every step.
Only part of this genome's gene assignments is listed here.
Class: Metabolism > Amino acid metabolism

Histidine biosynthesis, PRPP => histidine (module M00026, complete in this genome):
1) 5-Phospho-alpha-D-ribose 1-diphosphate <=> 1-(5-Phospho-D-ribosyl)-ATP. Reaction R01071.
2) 1-(5-Phospho-D-ribosyl)-ATP => Phosphoribosyl-AMP. Reaction R04035.
3) Phosphoribosyl-AMP => 5-(5-Phospho-D-ribosylaminoformimino)-1-(5-phosphoribosyl)-imidazole-4-carboxamide. Phosphoribosyl-AMP + H2O <=> 5-(5-Phospho-D-ribosylaminoformimino)-1-(5-phosphoribosyl)-imidazole-4-carboxamide (R04037, EC 3.5.4.19). Catalysed by phosphoribosyl-AMP cyclohydrolase: hisI (FLP10_16820).
4) 5-(5-Phospho-D-ribosylaminoformimino)-1-(5-phosphoribosyl)-imidazole-4-carboxamide <=> N-(5'-Phospho-D-1'-ribulosylformimino)-5-amino-1-(5''-phospho-D-ribosyl)-4-imidazolecarboxamide (R04640, EC 5.3.1.16). Catalysed by phosphoribosyl isomerase A: priA (FLP10_01775).
5) N-(5'-Phospho-D-1'-ribulosylformimino)-5-amino-1-(5''-phospho-D-ribosyl)-4-imidazolecarboxamide => D-erythro-1-(Imidazol-4-yl)glycerol 3-phosphate. N-(5'-Phospho-D-1'-ribulosylformimino)-5-amino-1-(5''-phospho-D-ribosyl)-4-imidazolecarboxamide + L-Glutamine <=> D-erythro-1-(Imidazol-4-yl)glycerol 3-phosphate + 1-(5'-Phosphoribosyl)-5-amino-4-imidazolecarboxamide + L-Glutamate (R04558, EC 4.3.2.10). Catalysed by imidazole glycerol-phosphate synthase subunit HisF: hisF (FLP10_16815); imidazole glycerol-phosphate synthase subunit HisH: hisH (FLP10_01780).
6) D-erythro-1-(Imidazol-4-yl)glycerol 3-phosphate => 3-(Imidazol-4-yl)-2-oxopropyl phosphate. D-erythro-1-(Imidazol-4-yl)glycerol 3-phosphate <=> 3-(Imidazol-4-yl)-2-oxopropyl phosphate + H2O (R03457, EC 4.2.1.19). Catalysed by imidazoleglycerol-phosphate dehydratase: hisB (FLP10_01785).
7) 3-(Imidazol-4-yl)-2-oxopropyl phosphate <=> L-Histidinol phosphate. Reaction R03243.
8) L-Histidinol phosphate => L-Histidinol. L-Histidinol phosphate + H2O <=> L-Histidinol + Orthophosphate (R03013, EC 3.1.3.15). Catalysed by histidinol-phosphatase: FLP10_15365.
9) L-Histidinol => L-Histidinal. L-Histidinol + NAD+ <=> L-Histidinal + NADH + H+ (R03012, EC 1.1.1.23). Catalysed by histidinol dehydrogenase: hisD (FLP10_01180).
10) L-Histidinal => L-Histidine. L-Histidinal + H2O + NAD+ <=> L-Histidine + NADH + H+ (R01163, EC 1.1.1.23). Catalysed by histidinol dehydrogenase: hisD.

Further reactions:
L-Histidine => Urocanate. L-Histidine <=> Urocanate + Ammonia (R01168, EC 4.3.1.3). Catalysed by histidine ammonia-lyase: hutH (FLP10_10750).

Modules complete in this genome:
Histidine biosynthesis, PRPP => histidine (M00026)
Histidine degradation, histidine => N-formiminoglutamate => glutamate (M00045)
